Organism: Quercus lobata
Source: MapMan bin assignment (PLAZA 5.0)

Activation factor (1):
- LOC115976309 (WD repeat-containing protein LWD1)

Activation factor (2):
QL03p051355, TCP20

Repression factor (1):
LOC115995029

Repression factor (1):
QL06p015741

MapMan bin: Multi-process regulation > circadian clock system > morning element regulation
Identifier: 27.1.5
Parent bin: Multi-process regulation > circadian clock system
Child terms with annotated genes: Multi-process regulation > circadian clock system > morning element regulation > activation factor (LWD) (1); Multi-process regulation > circadian clock system > morning element regulation > activation factor (TCP20) (2); Multi-process regulation > circadian clock system > morning element regulation > repression factor (CHE) (1); Multi-process regulation > circadian clock system > morning element regulation > repression factor (TZP) (1)
